Organism: Tibeticola sediminis. Proteins placed by automatic annotation (unreviewed entries).

Sub-pathway: AMP from ADP
Step 1 of 1: adenylate kinase (EC 2.7.4.3). Genes: adk (EDC62_1155, A0A3N4UT90)
  AMP + ATP = 2 ADP [RHEA:12973]

Sub-pathway: AMP from adenine
Step 1 of 1: adenine phosphoribosyltransferase (EC 2.4.2.7). Genes: apt (EDC62_1992, A0A3N4UAU8)
  AMP + diphosphate = 5-phospho-alpha-D-ribose 1-diphosphate + adenine [RHEA:16609]

Pathway: AMP biosynthesis via salvage pathway (purine metabolism) in Tibeticola sediminis.
